One subsystem of KBase model GCF_000242935.2, a genome-scale metabolic model of Opitutaceae bacterium TAV5: 12 reactions and 17 genes.
The model file names no subsystems; reactions are grouped by the subsystem or pathway that their identifiers have in BiGG, VMH, KEGG or MetaCyc, so a group may be only a fragment of its pathway.

reaction | equation | compartment | EC | gene rule | PMID
phosphate:oxaloacetate carboxy-lyase (adding phosphate;phosphoenolpyruvate-forming) | Phosphate + Oxaloacetate + H+ <=> H2O + CO2 + Phosphoenolpyruvate | cytosol | 4.1.1.31 | OPIT5_RS22165 | -
ATP:pyruvate,phosphate phosphotransferase | ATP + Phosphate + Pyruvate <=> PPi + AMP + Phosphoenolpyruvate + 2 H+ | cytosol | 2.7.9.1 | OPIT5_RS24600 | -
oxaloacetate carboxy-lyase (pyruvate-forming) | Oxaloacetate + H+ => CO2 + Pyruvate | cytosol | 1.1.1.38, 1.1.1.40, 4.1.1.112 | OPIT5_RS01880 or (OPIT5_RS01895 and OPIT5_RS01455) | -
(R)-Lactate:ferricytochrome-c 2-oxidoreductase | 2 Cytochrome c3+ + D-Lactate <=> Pyruvate + 2 H+ + 2 Cytochrome c2+ | cytosol | 1.1.2.4 | OPIT5_RS11065 and OPIT5_RS22120 | -
ATP:pyruvate,water phosphotransferase | H2O + ATP + Pyruvate => Phosphate + AMP + Phosphoenolpyruvate + 3 H+ | cytosol | 2.7.9.2 | OPIT5_RS04620 | -
(R)-Lactate:NAD+ oxidoreductase | NAD + D-Lactate <=> NADH + Pyruvate + H+ | cytosol | 1.1.1.28 | OPIT5_RS11065 and OPIT5_RS22120 | -
(S)-Lactate:ferricytochrome-c 2-oxidoreductase | 2 Cytochrome c3+ + L-Lactate <=> Pyruvate + 2 H+ + 2 Cytochrome c2+ | cytosol | 1.1.2.3 | OPIT5_RS03585 and OPIT5_RS08985 | -
Acetyl-CoA:formate C-acetyltransferase | Acetyl-CoA + Formate <=> CoA + Pyruvate | cytosol | 2.3.1.54 | OPIT5_RS18480 or OPIT5_RS18485 | -
(S)-malate:NAD+ oxidoreductase (decarboxylating) | NAD + L-Malate => NADH + CO2 + Pyruvate | cytosol | 1.1.1.38, 1.1.1.39 | OPIT5_RS11615 | -
Acetyl phosphate phosphohydrolase | H2O + Acetylphosphate => Phosphate + Acetate + H+ | cytosol | 3.6.1.7 | OPIT5_RS16400 | -
(R)-S-Lactoylglutathione hydrolase | H2O + (R)-S-Lactoylglutathione => GSH + H+ + D-Lactate | cytosol | 3.1.2.6 | OPIT5_RS00240 and OPIT5_RS12985 | -
(R)-S-Lactoylglutathione methylglyoxal-lyase (isomerizing) | (R)-S-Lactoylglutathione <=> GSH + 2-Oxopropanal | cytosol | 4.4.1.5 | OPIT5_RS08510 | -

Subsystem: Pyruvate metabolism